1-deoxy-D-xylulose 5-phosphate biosynthesis in Malacoplasma iowae DK-CPA

Class: Metabolic intermediate biosynthesis. Proteins placed by automatic annotation (unreviewed entries).

Other members. Genes: dxs (P271_758, A0A084U4K8)
